Organism: Mus musculus (translated from human by orthology)
Evidence: text mining, prediction, high-throughput screens or automatic expansion of pathway diagrams; not curated as such by hand

Text-mined or predicted regulation:
Hsf1 (Heat shock factor protein 1) induces transcription of [this gene product] [ExTRI; PMID 21205885]
Pax3 induces transcription of [this gene product] [GEREDB; PMID 10770948]
Sp1 induces transcription of [this gene product] [ExTRI; PMID 9516473]
Stat1 regulates transcription of [this gene product] [PAZAR, DoRothEA confidence D; PMID 17558387]
Tfap2d (Transcription factor AP-2-delta) induces transcription of [this gene product] [ExTRI; PMID 24462686]
Transcription factors without a cited paper, each regulates transcription of [this gene product]: Batf, Bcl6, Brf2, Gtf2b, Kmt2a, Myb, Nfkb2, Stat5b, Tbx21 [ReMap, DoRothEA confidence D]; Cebpa, Ctcf, E2f1, Esr1, Foxa1, Gata2, Gata3, Mitf, Prdm14, Sox2, Tal1, Tfap2c [PAZAR, DoRothEA confidence D]; Ebf1 [ENCODE-proximal]; Ets1, Runx1 [ARACNe-GTEx, PAZAR, DoRothEA confidence D]; Runx3 [ARACNe-GTEx, ReMap, DoRothEA confidence C]

Target: St8sia4
Identifier: Q64692
Protein name: CMP-N-acetylneuraminate-poly-alpha-2,8-sialyltransferase